Lipoprotein biosynthesis (N-acyl transfer) in Kitasatospora setae KM-6054

Class: Protein modification. Proteins placed by automatic annotation (unreviewed entries).

Member: apolipoprotein N-acyltransferase (EC 2.3.1.269). Genes: lnt (KSE_64790, E4N255), ppm2 (KSE_11460, E4N6Z9)
  N-terminal S-1,2-diacyl-sn-glyceryl-L-cysteinyl-[lipoprotein] + a glycerophospholipid = N-acyl-S-1,2-diacyl-sn-glyceryl-L-cysteinyl-[lipoprotein] + a 2-acyl-sn-glycero-3-phospholipid + H(+) [RHEA:48228]
